Fatty acids biosynthesis in Xianfuyuplasma coldseepsis zrk13

Genome GCF_014023125.1 (Mycoplasmota); 10 of 15 orthologous groups present.

- AccA, Acetyl-CoA carboxylase alpha subunit (COG0825; EC 6.4.1.2): G4Z02_RS06590 (WP_258877229.1, 318 aa)
  hydrogencarbonate + acetyl-CoA + ATP = malonyl-CoA + ADP + phosphate + H(+)
- AccB, Biotin carboxyl carrier protein (COG0511): G4Z02_RS06575 (WP_258877226.1, 150 aa)
- AccD, Acetyl-CoA carboxylase beta subunit (COG0777; EC 6.4.1.2): G4Z02_RS06585 (WP_258877228.1, 290 aa)
  hydrogencarbonate + acetyl-CoA + ATP = malonyl-CoA + ADP + phosphate + H(+)
- FabD, Malonyl CoA-acyl carrier protein transacylase (COG0331; EC 2.3.1.39): G4Z02_RS06600 (WP_258877231.1, 311 aa)
  holo-[ACP] + malonyl-CoA = malonyl-[ACP] + CoA
- FabH, 3-oxoacyl-[acyl-carrier-protein] synthase III (COG0332; EC 2.3.1.41;EC 2.3.1.180): G4Z02_RS06595 (WP_258877230.1, 322 aa), G4Z02_RS09580 (WP_258877799.1, 339 aa)
  a fatty acyl-[ACP] + malonyl-[ACP] + H(+) = a 3-oxoacyl-[ACP] + holo-[ACP] + CO2; malonyl-[ACP] + acetyl-CoA + H(+) = 3-oxobutanoyl-[ACP] + CO2 + CoA
- FabG, 3-oxoacyl-[acyl-carrier-protein] reductase (COG1028; EC 1.1.1.100): G4Z02_RS04805 (WP_258876859.1, 280 aa), G4Z02_RS06605 (WP_258877232.1, 244 aa), G4Z02_RS09585 (WP_258877800.1, 239 aa)
  a (3R)-hydroxyacyl-[ACP] + NADP(+) = a 3-oxoacyl-[ACP] + NADPH + H(+)
- FabA, 3-hydroxymyristoyl/3-hydroxydecanoyl-[acyl carrier protein] dehydratase (COG0764; EC 4.2.1.59): G4Z02_RS06615 (WP_258877234.1, 142 aa)
  a (3R)-hydroxyacyl-[ACP] = a (2E)-enoyl-[ACP] + H2O
- FabB, 3-oxoacyl-[acyl-carrier-protein] synthase (COG0304; EC 2.3.1.41): G4Z02_RS06610 (WP_258877233.1, 413 aa)
  a fatty acyl-[ACP] + malonyl-[ACP] + H(+) = a 3-oxoacyl-[ACP] + holo-[ACP] + CO2
- PaaJ, Acetyl-CoA acetyltransferase (COG0183; EC 2.3.1.9): G4Z02_RS00005 (WP_258877801.1, 403 aa)
  2 acetyl-CoA = acetoacetyl-CoA + CoA
- AcpP, Acyl carrier protein (COG0236): G4Z02_RS06570 (WP_309544567.1, 76 aa), G4Z02_RS07240 (WP_258877344.1, 76 aa)
Not found in this genome: AccC (COG0439), FabI (COG0623), FadB (COG1250), CaiD (COG1024), CaiA (COG1960)
